MapMan bin: Protein translocation > peroxisome > importomer translocation system > cargo-receptor docking complex > component Pex13
Species: Trochodendron aralioides
Database: MapMan bin assignment (PLAZA 5.0)
Identifier: 23.4.1.2.1
Parent bin: Protein translocation > peroxisome > importomer translocation system > cargo-receptor docking complex

Genes assigned to this bin (3):
- TAR362G1102
- TAR365G1107
- TAR633G2284
